Chromatin organisation > DNA methylation > RNA-directed DNA methylation (RdDM) pathway > downstream SUVH-DNAJ methylation reader complex > methylated DNA binding component SUVH1/3
Phyllostachys edulis, MapMan bin assignment (PLAZA 5.0)

Identifier: 12.5.1.16.1
Parent bin: Chromatin organisation > DNA methylation > RNA-directed DNA methylation (RdDM) pathway > downstream SUVH-DNAJ methylation reader complex

Genes assigned to this bin (6):
- PH02Gene02386
- PH02Gene03748
- PH02Gene04502
- PH02Gene05583
- PH02Gene41755
- PH02Gene41943
